A KEGG organism pathway
Organism: Phenylobacterium parvum (Prokaryotes > Bacteria > Alphaproteobacteria > Phenylobacterium)
Projected from a reference pathway through KEGG orthologs, so not all of it need apply to this organism.
Only part of this genome's gene assignments is listed here.

Genes
  secD (HYN04_07780): preprotein translocase subunit SecD [K03072]
  secE (HYN04_05350): preprotein translocase subunit SecE [K03073]
  secF (HYN04_07775): preprotein translocase subunit SecF [K03074]
  secG (HYN04_06860): preprotein translocase subunit SecG [K03075]
  HYN04_05530: preprotein translocase subunit SecY [K03076]
  HYN04_00415: signal recognition particle-docking protein FtsY [K03110]
  tatB (HYN04_07820): sec-independent protein translocase protein TatB [K03117]
  tatC (HYN04_07815): sec-independent protein translocase protein TatC [K03118]
  virB11 (HYN04_08120): type IV secretion system protein VirB11 [K03196; EC 7.4.2.8]
  yajC (HYN04_07785): preprotein translocase subunit YajC [K03210]
  HYN04_08410: hypothetical protein [K12340]

This pathway is Bacterial secretion system - Phenylobacterium parvum.
KEGG pathway phb03070
Class: Environmental Information Processing > Membrane transport

Gram-negative bacteria secrete a wide range of proteins whose functions include biogenesis of organelles, such as pilli and flagella, nutrient acquisition, virulence, and efflux of drugs and other toxins. Six distinct secretion systems have been shown to mediate protein export through the inner and outer membranes of Gram-negative bacteria. These pathways are highly conserved throughout the Gram-negative bacterial species. In Gram-positive bacteria, secreted proteins are commonly translocated across the single membrane by the Sec pathway or the two-arginine (Tat) pathway.
